Path2Models BMID000000140564: Aminobenzoate degradation
Organism: Phytophthora infestans (strain T30-4)
1 reaction and 2 genes.
The model assigns no subsystems; reactions are grouped by the KEGG pathway of their KEGG reaction, so a group may be only a fragment of its pathway. Arrows are two-way because the pipeline did not curate directions.

- H2O + crotonoyl-CoA(4-) ⇌ (S)-3-hydroxybutanoyl-CoA(4-) in the intracellular. (S)-3-Hydroxybutanoyl-CoA hydro-lyase (EC 4.2.1.-, 4.2.1.116, 4.2.1.17, 4.2.1.55), encoded by PITG_06693 or PITG_17406.

Genes: PITG_06693, PITG_17406